Organism: Soboliphyme baturini. Proteins placed by automatic annotation (unreviewed entries).

Member: alpha-1,3-mannosyl-glycoprotein 2-beta-N-acetylglucosaminyltransferase (EC 2.4.1.101). Genes: SBAD_LOCUS1725 (A0A183IDN1)
  N(4)-(alpha-D-Man-(1->3)-[alpha-D-Man-(1->3)-[alpha-D-Man-(1->6)]-alpha-D-Man-(1->6)]-beta-D-Man-(1->4)-beta-D-GlcNAc-(1->4)-beta-D-GlcNAc)-L-asparaginyl-[protein] (N-glucan mannose isomer 5A1,2) + UDP-N-acetyl-alpha-D-glucosamine = N(4)-{beta-D-GlcNAc-(1->2)-alpha-D-Man-(1->3)-[alpha-D-Man-(1->3)-[alpha-D-Man-(1->6)]-alpha-D-Man-(1->6)]-beta-D-Man-(1->4)-beta-D-GlcNAc-(1->4)-beta-D-GlcNAc}-L-asparaginyl-[protein] + UDP + H(+) [RHEA:11456]
Member: alpha-1,6-mannosyl-glycoprotein 2-beta-N-acetylglucosaminyltransferase (EC 2.4.1.143). Genes: SBAD_LOCUS840 (A0A183IB46)
  an N(4)-{beta-D-GlcNAc-(1->2)-alpha-D-Man-(1->3)-[alpha-D-Man-(1->6)]-beta-D-Man-(1->4)-beta-D-GlcNAc-(1->4)-beta-D-GlcNAc}-L-asparaginyl-[protein] + UDP-N-acetyl-alpha-D-glucosamine = N(4)-{beta-D-GlcNAc-(1->2)-alpha-D-Man-(1->3)-[beta-D-GlcNAc-(1->2)-alpha-D-Man-(1->6)]-beta-D-Man-(1->4)-beta-D-GlcNAc-(1->4)-beta-D-GlcNAc}-L-asparaginyl-[protein] + UDP + H(+) [RHEA:12941]
Member: UDP-N-acetylglucosamine--dolichyl-phosphate N-acetylglucosaminephosphotransferase (EC 2.7.8.15). Genes: SBAD_LOCUS11404 (A0A183J6A6)
  a di-trans,poly-cis-dolichyl phosphate + UDP-N-acetyl-alpha-D-glucosamine = an N-acetyl-alpha-D-glucosaminyl-diphospho-di-trans,poly-cis-dolichol + UMP [RHEA:13289]
Member: alpha-1,6-mannosyl-glycoprotein 6-beta-N-acetylglucosaminyltransferase (EC 2.4.1.155). Genes: SBAD_LOCUS2662 (A0A183IGB9)
  N(4)-{beta-D-GlcNAc-(1->2)-[beta-D-GlcNAc-(1->4)]-alpha-D-Man-(1->3)-[beta-D-GlcNAc-(1->2)-alpha-D-Man-(1->6)]-beta-D-Man-(1->4)-beta-D-GlcNAc-(1->4)-beta-D-GlcNAc}-L-asparaginyl-[protein] + UDP-N-acetyl-alpha-D-glucosamine = N(4)-{beta-D-GlcNAc-(1->2)-[beta-D-GlcNAc-(1->4)]-alpha-D-Man-(1->3)-[beta-D-GlcNAc-(1->2)-[beta-D-GlcNAc-(1->6)]-alpha-D-Man-(1->6)]-beta-D-Man-(1->4)-beta-D-GlcNAc-(1->4)-beta-D-GlcNAc}-L-asparaginyl-[protein] + UDP + H(+) [RHEA:16921]
Member: dolichyl-phosphate beta-D-mannosyltransferase (EC 2.4.1.83). Genes: SBAD_LOCUS7588 (A0A183IVE1)
  a di-trans,poly-cis-dolichyl phosphate + GDP-alpha-D-mannose = a di-trans,poly-cis-dolichyl beta-D-mannosyl phosphate + GDP [RHEA:21184]
Member: dolichyl-diphosphooligosaccharide--protein glycotransferase (EC 2.4.99.18). Genes: SBAD_LOCUS2190 (A0A183IEZ6), SBAD_LOCUS5070 (A0A183IN74), SBAD_LOCUS8685 (A0A183IYI7)
  a di-trans,poly-cis-dolichyl diphosphooligosaccharide + L-asparaginyl-[protein] = N(4)-(oligosaccharide-(1->4)-N-acetyl-beta-D-glucosaminyl-(1->4)-N-acetyl-beta-D-glucosaminyl)-L-asparaginyl-[protein] + a di-trans,poly-cis-dolichyl diphosphate + H(+) [RHEA:22980]
Member: galactosylgalactosylxylosylprotein 3-beta-glucuronosyltransferase (EC 2.4.1.135). Genes: SBAD_LOCUS2738 (A0A183IGJ4)
  3-O-(beta-D-galactosyl-(1->3)-beta-D-galactosyl-(1->4)-beta-D-xylosyl)-L-seryl-[protein] + UDP-alpha-D-glucuronate = 3-O-(beta-D-GlcA-(1->3)-beta-D-Gal-(1->3)-beta-D-Gal-(1->4)-beta-D-Xyl)-L-seryl-[protein] + UDP + H(+) [RHEA:24168]
Member: GDP-Man:Man1GlcNAc2-PP-dolichol alpha-1,3-mannosyltransferase (EC 2.4.1.132); GDP-Man:Man2GlcNAc2-PP-dolichol alpha-1,6-mannosyltransferase (EC 2.4.1.257). Genes: SBAD_LOCUS6830 (A0A183IT83), SBAD_LOCUS11602 (A0A183J6V4)
  a beta-D-Man-(1->4)-beta-D-GlcNAc-(1->4)-alpha-D-GlcNAc-diphospho-di-trans,poly-cis-dolichol + GDP-alpha-D-mannose = an alpha-D-Man-(1->3)-beta-D-Man-(1->4)-beta-D-GlcNAc-(1->4)-alpha-D-GlcNAc-diphospho-di-trans,poly-cis-dolichol + GDP + H(+) [RHEA:29515]
  an alpha-D-Man-(1->3)-beta-D-Man-(1->4)-beta-D-GlcNAc-(1->4)-alpha-D-GlcNAc-diphospho-di-trans,poly-cis-dolichol + GDP-alpha-D-mannose = an alpha-D-Man-(1->3)-[alpha-D-Man-(1->6)]-beta-D-Man-(1->4)-beta-D-GlcNAc-(1->4)-alpha-D-GlcNAc-diphospho-di-trans,poly-cis-dolichol + GDP + H(+) [RHEA:29519]
Member: GDP-Man:Man2GlcNAc2-PP-dolichol alpha-1,6-mannosyltransferase (EC 2.4.1.257); GDP-Man:Man1GlcNAc2-PP-dolichol alpha-1,3-mannosyltransferase (EC 2.4.1.132). Genes: SBAD_LOCUS10748 (A0A183J4F0)
  an alpha-D-Man-(1->3)-beta-D-Man-(1->4)-beta-D-GlcNAc-(1->4)-alpha-D-GlcNAc-diphospho-di-trans,poly-cis-dolichol + GDP-alpha-D-mannose = an alpha-D-Man-(1->3)-[alpha-D-Man-(1->6)]-beta-D-Man-(1->4)-beta-D-GlcNAc-(1->4)-alpha-D-GlcNAc-diphospho-di-trans,poly-cis-dolichol + GDP + H(+) [RHEA:29519]
  a beta-D-Man-(1->4)-beta-D-GlcNAc-(1->4)-alpha-D-GlcNAc-diphospho-di-trans,poly-cis-dolichol + GDP-alpha-D-mannose = an alpha-D-Man-(1->3)-beta-D-Man-(1->4)-beta-D-GlcNAc-(1->4)-alpha-D-GlcNAc-diphospho-di-trans,poly-cis-dolichol + GDP + H(+) [RHEA:29515]
Member: GDP-Man:Man3GlcNAc2-PP-dolichol alpha-1,2-mannosyltransferase (EC 2.4.1.131). Genes: SBAD_LOCUS7478 (A0A183IV31)
  an alpha-D-Man-(1->3)-[alpha-D-Man-(1->6)]-beta-D-Man-(1->4)-beta-D-GlcNAc-(1->4)-alpha-D-GlcNAc-diphospho-di-trans,poly-cis-dolichol + 2 GDP-alpha-D-mannose = an alpha-D-Man-(1->2)-alpha-D-Man-(1->2)-alpha-D-Man-(1->3)-[alpha-D-Man-(1->6)]-beta-D-Man-(1->4)-beta-D-GlcNAc-(1->4)-alpha-D-GlcNAc-diphospho-di-trans,poly-cis-dolichol + 2 GDP + 2 H(+) [RHEA:29523]
Member: dolichyl-P-Man:Man7GlcNAc2-PP-dolichol alpha-1,6-mannosyltransferase (EC 2.4.1.260). Genes: SBAD_LOCUS7368 (A0A183IUS0)
  an alpha-D-Man-(1->2)-alpha-D-Man-(1->2)-alpha-D-Man-(1->3)-[alpha-D-Man-(1->2)-alpha-D-Man-(1->3)-alpha-D-Man-(1->6)]-beta-D-Man-(1->4)-beta-D-GlcNAc-(1->4)-alpha-D-GlcNAc-diphospho-di-trans,poly-cis-dolichol + a di-trans,poly-cis-dolichyl beta-D-mannosyl phosphate = an alpha-D-Man-(1->2)-alpha-D-Man-(1->2)-alpha-D-Man-(1->3)-[alpha-D-Man-(1->2)-alpha-D-Man-(1->3)-[alpha-D-Man-(1->6)]-alpha-D-Man-(1->6)]-beta-D-Man-(1->4)-beta-D-GlcNAc-(1->4)-alpha-D-GlcNAc-diphospho-di-trans,poly-cis-dolichol + a di-trans,poly-cis-dolichyl phosphate + H(+) [RHEA:29535]
Member: dolichyl-phosphate-mannose--protein mannosyltransferase (EC 2.4.1.109). Genes: SBAD_LOCUS4510 (A0A183ILL4)
  a di-trans,poly-cis-dolichyl beta-D-mannosyl phosphate + L-threonyl-[protein] = 3-O-(alpha-D-mannosyl)-L-threonyl-[protein] + a di-trans,poly-cis-dolichyl phosphate + H(+) [RHEA:53396]
  a di-trans,poly-cis-dolichyl beta-D-mannosyl phosphate + L-seryl-[protein] = 3-O-(alpha-D-mannosyl)-L-seryl-[protein] + a di-trans,poly-cis-dolichyl phosphate + H(+) [RHEA:17377]
Member: peptide-O-fucosyltransferase (EC 2.4.1.221). Genes: SBAD_LOCUS6339 (A0A183IRU2), SBAD_LOCUS12533 (A0A183J9I5)
  L-seryl-[protein] + GDP-beta-L-fucose = 3-O-(alpha-L-fucosyl)-L-seryl-[protein] + GDP + H(+) [RHEA:63644]
  L-threonyl-[protein] + GDP-beta-L-fucose = 3-O-(alpha-L-fucosyl)-L-threonyl-[protein] + GDP + H(+) [RHEA:70491]
Member: polyprenal reductase (EC 1.3.1.94). Genes: SBAD_LOCUS11656 (A0A3P8DEA7)
  a di-trans,poly-cis-dolichal + NADP(+) = a di-trans,poly-cis-polyprenal + NADPH + H(+) [RHEA:80727]
Other members. Genes: SBAD_LOCUS851 (A0A183IB57), SBAD_LOCUS1414 (A0A183ICS0), SBAD_LOCUS1612 (A0A183IDB8), SBAD_LOCUS1763 (A0A183IDR9), SBAD_LOCUS2111 (A0A183IER7), SBAD_LOCUS2112 (A0A183IER8), SBAD_LOCUS2718 (A0A183IGH4), SBAD_LOCUS2736 (A0A183IGJ2), SBAD_LOCUS2950 (A0A183IH55), SBAD_LOCUS3096 (A0A183IHK1), SBAD_LOCUS3192 (A0A183IHU7), SBAD_LOCUS3193 (A0A183IHU8), SBAD_LOCUS3965 (A0A183IK19), SBAD_LOCUS4254 (A0A183IKV8), SBAD_LOCUS4896 (A0A183IMQ0), SBAD_LOCUS5380 (A0A183IP33), SBAD_LOCUS6148 (A0A183IRA1), SBAD_LOCUS6299 (A0A183IRQ2), SBAD_LOCUS6628 (A0A183ISN1), SBAD_LOCUS6728 (A0A183ISY1), SBAD_LOCUS7550 (A0A183IVA3), SBAD_LOCUS8593 (A0A183IY95), SBAD_LOCUS8889 (A0A183IZ41), SBAD_LOCUS8953 (A0A183IZA5), SBAD_LOCUS9121 (A0A183IZS3), SBAD_LOCUS9214 (A0A183J016), SBAD_LOCUS9713 (A0A183J1G5), SBAD_LOCUS10370 (A0A183J3C2), SBAD_LOCUS10601 (A0A183J403), SBAD_LOCUS10711 (A0A183J4B3), SBAD_LOCUS11637 (A0A183J6Y9), SBAD_LOCUS12536 (A0A183J9I8), SBAD_LOCUS8541 (A0A3P8BJT5), SBAD_LOCUS11411 (A0A3P8CIJ7), SBAD_LOCUS11283 (A0A3P8H5Q1)

Pathway: protein glycosylation (protein modification) in Soboliphyme baturini.
